# Butanoate metabolism - Legionella israelensis
KEGG pathway lib00650
Organism: Legionella israelensis (Prokaryotes > Bacteria > other Gammaproteobacteria > Legionella)
Derived from the reference map by orthology, which does not show that the pathway is active here.
Class: Metabolism > Carbohydrate metabolism

Ketone body biosynthesis, acetyl-CoA => acetoacetate/3-hydroxybutyrate/acetone (module M00088, partly present)
1) Acetyl-CoA <=> Acetoacetyl-CoA. 2 Acetyl-CoA <=> CoA + Acetoacetyl-CoA (R00238, EC 2.3.1.9). Catalysed by acetyl-CoA C-acetyltransferase: E4T55_01680, E4T55_02555, E4T55_04410.
2) Acetoacetyl-CoA + Acetyl-CoA => (S)-3-Hydroxy-3-methylglutaryl-CoA. Reaction R01978. No gene is listed for this step.
3) (S)-3-Hydroxy-3-methylglutaryl-CoA => Acetoacetate + Acetyl-CoA. (S)-3-Hydroxy-3-methylglutaryl-CoA <=> Acetyl-CoA + Acetoacetate (R01360, EC 4.1.3.4). Catalysed by hydroxymethylglutaryl-CoA lyase: E4T55_02580.
4) Acetoacetate <=> (R)-3-Hydroxybutanoate. (R)-3-Hydroxybutanoate + NAD+ <=> Acetoacetate + NADH + H+ (R01361, EC 1.1.1.30). Catalysed by 3-hydroxybutyrate dehydrogenase: E4T55_03035.
5) From the product of step 3: Acetoacetate => Acetone. Acetoacetate <=> Acetone + CO2 (R01366, EC 4.1.1.4). Catalysed by acetoacetate decarboxylase: E4T55_09670.

Further reactions
  Succinate semialdehyde => Succinate. Succinate semialdehyde + NAD+ + H2O <=> Succinate + NADH + H+ (R00713, EC 1.2.1.16). Catalysed by succinate-semialdehyde dehydrogenase / glutarate-semialdehyde dehydrogenase: E4T55_14540.
  Succinate semialdehyde => Succinate. Succinate semialdehyde + NADP+ + H2O <=> Succinate + NADPH + H+ (R00714, EC 1.2.1.16, 1.2.1.79). Catalysed by succinate-semialdehyde dehydrogenase / glutarate-semialdehyde dehydrogenase: E4T55_14540.
  Acetoacetate => Acetoacetyl-CoA. ATP + Acetoacetate + CoA <=> AMP + Diphosphate + Acetoacetyl-CoA (R01357, EC 6.2.1.16). Catalysed by acetoacetyl-CoA synthetase: E4T55_02585.
  Succinate <=> Fumarate. Quinone + Succinate <=> Hydroquinone + Fumarate (R02164, EC 1.3.5.1). Catalysed by succinate dehydrogenase flavoprotein subunit: sdhA (E4T55_09795); succinate dehydrogenase iron-sulfur subunit: E4T55_09800; succinate dehydrogenase cytochrome b subunit: sdhC (E4T55_09785); succinate dehydrogenase membrane anchor subunit: sdhD (E4T55_09790).
  Pyruvate => (S)-2-Acetolactate. (S)-2-Acetolactate + CO2 <=> 2 Pyruvate (R00226, EC 2.2.1.6). Catalysed by acetolactate synthase I/II/III large subunit: E4T55_00365, E4T55_04415.
  Pyruvate => Acetyl-CoA. 2 Reduced ferredoxin + Acetyl-CoA + CO2 + 2 H+ <=> 2 Oxidized ferredoxin + Pyruvate + CoA (R01196, EC 1.2.7.11). Catalysed by 2-oxoglutarate/2-oxoacid ferredoxin oxidoreductase subunit alpha: E4T55_14340; 2-oxoglutarate/2-oxoacid ferredoxin oxidoreductase subunit beta: E4T55_14345.
  Crotonoyl-CoA <=> (S)-3-Hydroxybutanoyl-CoA. (S)-3-Hydroxybutanoyl-CoA <=> Crotonoyl-CoA + H2O (R03026, EC 4.2.1.150, 4.2.1.17). Catalysed by short-chain-enoyl-CoA hydratase: E4T55_13500; 3-hydroxyacyl-CoA dehydrogenase / enoyl-CoA hydratase / 3-hydroxybutyryl-CoA epimerase: E4T55_01675.
  (S)-3-Hydroxybutanoyl-CoA <=> Acetoacetyl-CoA. (S)-3-Hydroxybutanoyl-CoA + NAD+ <=> Acetoacetyl-CoA + NADH + H+ (R01975, EC 1.1.1.35). Catalysed by 3-hydroxyacyl-CoA dehydrogenase / enoyl-CoA hydratase / 3-hydroxybutyryl-CoA epimerase: E4T55_01675; 3-hydroxyacyl-CoA dehydrogenase: E4T55_00005.
  (S)-3-Hydroxybutanoyl-CoA <=> (R)-3-Hydroxybutanoyl-CoA (R03276, EC 5.1.2.3). Catalysed by 3-hydroxyacyl-CoA dehydrogenase / enoyl-CoA hydratase / 3-hydroxybutyryl-CoA epimerase: E4T55_01675.
  (R)-3-Hydroxybutanoyl-CoA <=> Acetoacetyl-CoA. (R)-3-Hydroxybutanoyl-CoA + NADP+ <=> Acetoacetyl-CoA + NADPH + H+ (R01977, EC 1.1.1.36). Catalysed by acetoacetyl-CoA reductase: phbB (E4T55_12380), phbB (E4T55_12385).
  (R)-3-Hydroxybutanoyl-CoA <=> Poly-beta-hydroxybutyrate. n (R)-3-Hydroxybutanoyl-CoA <=> Poly-beta-hydroxybutyrate + n CoA (R04254, EC 2.3.1.304). Catalysed by poly[(R)-3-hydroxyalkanoate] polymerase subunit PhaC: E4T55_04700, phaC (E4T55_04870).
